Mismatch repair - Struthio camelus australis (South African ostrich)
KEGG pathway scam03430
Organism: Struthio camelus australis (South African ostrich) (Eukaryotes > Animals > Birds > Palaeognathae)
Derived from the reference map by orthology, which does not show that the pathway is active here.
Class: Genetic Information Processing > Replication and repair

## Genes
* PMS2 (104149642): LOW QUALITY PROTEIN: mismatch repair endonuclease PMS2 [K10858]
* MLH1 (104147208): DNA mismatch repair protein Mlh1 isoform X1 [K08734]
* MSH6 (104153987): DNA mismatch repair protein Msh6 [K08737]
* MSH2 (104153984): DNA mismatch repair protein Msh2 isoform X1 [K08735]
* MSH3 (104152910): DNA mismatch repair protein Msh3 isoform X1 [K08736]
* RFC1 (104143126): replication factor C subunit 1 [K10754]
* RFC4 (104145662): replication factor C subunit 4 [K10755]
* RFC2 (104146203): replication factor C subunit 2 [K10755]
* RFC3 (104151635): replication factor C subunit 3 [K10756]
* RFC5 (104147759): replication factor C subunit 5 [K10756]
* PCNA (104140544): proliferating cell nuclear antigen [K04802]
* EXO1 (104148105): exonuclease 1 [K10746; EC 3.1.-.-]
* RPA1 (104144732): replication protein A 70 kDa DNA-binding subunit [K07466]
* RPA2 (104152409): replication protein A 32 kDa subunit [K10739]
* RPA3 (104143700): replication protein A 14 kDa subunit [K10740]
* POLD2 (104148906): DNA polymerase delta subunit 2 [K02328]
* POLD3 (104144677): DNA polymerase delta subunit 3 [K03504]
* LIG1 (104145345): DNA ligase 1 [K10747; EC 6.5.1.1, 6.5.1.6, 6.5.1.7]
